Organism: Dioscorea dumetorum
Source: MapMan bin assignment (PLAZA 5.0)

Genes assigned to this bin (2):
- DDU281G0023
- DDU512G0389

MapMan bin: Cytoskeleton organisation > actin and tubulin folding > CCT chaperonin folding complex > subunit delta (CCT4)
Identifier: 20.3.1.4
Parent bin: Cytoskeleton organisation > actin and tubulin folding > CCT chaperonin folding complex
